L-phenylalanine degradation in Sphingomonas carotinifaciens

Class: Amino-acid degradation. Proteins placed by automatic annotation (unreviewed entries).

Sub-pathway: acetoacetate and fumarate from L-phenylalanine
Step 1 of 6: phenylalanine 4-monooxygenase (EC 1.14.16.1). Genes: SAMN05216557_10236 (A0A1G7HYL3), SAMN05216557_107146 (A0A1G7PZF8)
  (6R)-L-erythro-5,6,7,8-tetrahydrobiopterin + L-phenylalanine + O2 = (4aS,6R)-4a-hydroxy-L-erythro-5,6,7,8-tetrahydrobiopterin + L-tyrosine [RHEA:20273]

Not placed at a step:
Other members. Genes: SAMN05216557_107142 (A0A1G7PZ19)
